Pentose phosphate pathway in Treponema rectale

Class: Carbohydrate degradation. Proteins placed by automatic annotation (unreviewed entries).

Sub-pathway: D-ribose 5-phosphate from D-ribulose 5-phosphate (non-oxidative stage)
Step 1 of 1: ribose-5-phosphate isomerase (EC 5.3.1.6). Genes: rpiA (HNP77_002440, A0A840SH29)
  aldehydo-D-ribose 5-phosphate = D-ribulose 5-phosphate [RHEA:14657]
